Nephrotoxcicity adverse outcome pathway
Organism: Sus scrofa. WikiPathways WP5229.
This pathway was inferred from Homo sapiens pathway WP5229.gpml (WP5229_r134519) with a 100.0% conversion rate.
Classified as: disease pathway; kidney tubule cell; chronic kidney disease; acute kidney tubular necrosis

Adverse outcome pathway showing the events of nephrotoxicity leading to tubular cell injury and death.

Interactions (the order is not curated; it follows the arrows of the diagram):
1. (SLC22A2, SLC31A1) -> KE1968: Increase, mitochondrial dysfunction
2. (SLC22A2, SLC31A1) -> KE1815: Activation of ER stress
3. (SLC22A2, SLC31A1) -> KE1848: Toll Like Receptor (TLR) dysregulation
4. (SLC22A2, SLC31A1) -> KE1194: Increase, DNA damage
5. (SLC22A2, SLC31A1) -> KE1262: Apoptosis
6. KE1968: Increase, mitochondrial dysfunction is linked to [Electron transport chain: OXPHOS system in mitochondria]
7. KE1968: Increase, mitochondrial dysfunction -> KE1262: Apoptosis
8. KE1968: Increase, mitochondrial dysfunction <-> KE1115: Increased, Reactive oygen species
9. KE1262: Apoptosis is linked to [Apoptosis modulation and signaling]
10. KE1262: Apoptosis -> KE55: Cell injury/death
11. KE55: Cell injury/death is linked to [Apoptosis modulation and signaling]
12. KE55: Cell injury/death is linked to [RIPK1-mediated regulated necrosis]
13. KE55: Cell injury/death is linked to [Autophagy]
14. KE55: Cell injury/death is linked to [Ferroptosis]
15. KE55: Cell injury/death -> KE814: Occurence, kidney toxicity
16. KE1115: Increased, Reactive oygen species -> KE1496: Increased, secretion of proinflammatory mediators
17. KE1115: Increased, Reactive oygen species is linked to [Oxidative damage response]
18. KE1115: Increased, Reactive oygen species is linked to [Oxidative stress response]
19. KE1496: Increased, secretion of proinflammatory mediators is linked to [Overview of proinflammatory and profibrotic mediators]
20. KE1496: Increased, secretion of proinflammatory mediators -> KE1633: Increase in inflammation
21. KE1633: Increase in inflammation is linked to [Cytokines and inflammatory response]
22. KE1633: Increase in inflammation is linked to [Inflammatory response pathway]
23. KE1633: Increase in inflammation -> KE55: Cell injury/death
24. KE1815: Activation of ER stress is linked to [Unfolded protein response]
25. [Unfolded protein response] -> KE1262: Apoptosis
26. KE1848: Toll Like Receptor (TLR) dysregulation is linked to [Toll-like receptor signaling pathway]
27. KE1848: Toll Like Receptor (TLR) dysregulation is linked to [TLR4 signaling and tolerance]
28. KE1848: Toll Like Receptor (TLR) dysregulation -> KE1496: Increased, secretion of proinflammatory mediators
29. KE1194: Increase, DNA damage is linked to [DNA repair pathways, full network]
30. KE1194: Increase, DNA damage is linked to [DNA damage response]
31. KE1194: Increase, DNA damage -> KE1923: Altered gene expression, P53 dependent apoptosis pathway
32. KE1923: Altered gene expression, P53 dependent apoptosis pathway is linked to [p53 transcriptional gene network]
33. KE1923: Altered gene expression, P53 dependent apoptosis pathway -> KE1115: Increased, Reactive oygen species

Genes and proteins (2): SLC22A2, SLC31A1

Linked pathways: Inflammatory response pathway; DNA damage response; p53 transcriptional gene network; Cytokines and inflammatory response; Ferroptosis; Autophagy; RIPK1-mediated regulated necrosis; Apoptosis modulation and signaling; TLR4 signaling and tolerance; Oxidative stress response; Overview of proinflammatory and profibrotic mediators; DNA repair pathways, full network; Electron transport chain: OXPHOS system in mitochondria; Toll-like receptor signaling pathway; Unfolded protein response; Oxidative damage response
References:
- Manohar S et al. (2018) Cisplatin nephrotoxicity: a review of the literature. J Nephrol. PMID 28382507
- Perazella MA et al. (2022) Drug-Induced Acute Kidney Injury. Clin J Am Soc Nephrol. PMID 35273009